choline biosynthesis I

Organism: Solanum lycopersicum
Source: LycoCyc Gramene table (computationally predicted pathway/genome database)

Identifier: PWY-3385
Pathway class: Choline Biosynthesis
Linked pathways: phosphocholine -> choline biosynthesis III; choline -> glycine betaine biosynthesis III (plants)
Evidence in the reference record: computational
References: PMID 7748903

Summary (from the reference record of this pathway):
General information: Choline is a fundamental metabolite in plants because of its contribution to the synthesis of the membrane phospholipid phosphatidylcholine, which accounts for 40 to 60% of lipids in non-plastid plant membranes [PMID 12215503]. Choline is also a precursor for the formation of glycine betaine (glycine betaine biosynthesis III (plants)) in certain plants such as spinach, where this osmoprotectant is accumulated and confers also tolerance to salinity, drought, and other environmental stresses. In addition choline has been recognized as an essential nutrient for humans [PMID 11481443]. The choline biosynthetic pathway enables plants to decouple choline synthesis from lipid metabolism (Kennedy pathway - triacylglycerol biosynthesis) and provides them with the metabolic flexibility to adapt to environmental conditions where large and variable amounts of choline are beneficial for survival [PMID 11461929]. Pathway information: The first step in choline biosynthesis is the direct decarboxylation of serine to ethanolamine [PMID 11461929], which is catalyzed by a serine decarboxylase unique to plants [PMID 14634155]. Ethanolamine is widely recognized as the entrance compound to choline biosynthesis. The synthesis of choline from ethanolamine may take place at three parallel pathways, where three consecutive N-methylation steps are carried out either on free bases, phospho-bases, or phosphatidyl-bases [PMID 11481443]. Although choline biosynthesis accommodates different pathways in plants, most of them share the enzymatic step forming phosphoethanolamine. The N-methylation, catalyzed by the phosphoethanolamine N-methyltransferase (PEAMT), is considered to be the committing step exerting a major control over flux throughout the pathway. It has been demonstrated that the PEAMT of spinach catalyzes all three N-methylations necessary to yield phosphocholine. The confirmed intermediates of this pathway have been determined as monomethyl- and dimethylphosphoethanolamine [PMID 10799484]. However, Weretilnyk and coworkers [PMID 12228655] argued that the N-methylation of those three steps may be exercised by two different enzymes as they found a different behavior of the enzyme(s) in response to different light settings. The pathway displayed (methylation pathway) represents the main biosynthetic route as found in the chenopods family. The N-methylation may also occur species-specific on the free-base level or the phosphatidyl-base level as shown for soybean, castor bean and barley. Consequently, it has been assumed that the reactions embedded in the nucleotide and methylation pathways may be two characteristics of one overall phosphoaminoalcohol pathway for the formation of phosphatidylcholine in plants. The further metabolic fate of phosphocholine is also species-specific. Phosphocholine can either be directly dephosphorylated to release choline as observed in spinach [PMID 12232019] or incorporated into phosphatidylcholine with the subsequent release of choline, as in tobacco [PMID 10806254]. It has also been suggested that the hydrolization of sinapine yielding sinapic acid and cholin (sinapate ester biosynthesis) may contribute to the content of free choline in plants. The biosynthesis of choline appears to be regulated by a feedback response of phosphocholine inhibiting its own synthesis by decreasing N-methyltransferase (PEAMT) activities involved in the pathway [PMID 10799484]. Pre-growth of carrot and soybean suspension cells as well as Lemna paucicostata in choline enriched culture medium caused a significant decrease of methylated derivatives of phosphoethanolamine. In contrast, the activity of PEAMT was considerably increased when plants were exposed to salt stress [PMID 10799484] [PMID 12232019], which is consistent with the high demand for choline as osmoprotectant precursor in such plants.

Reaction steps:
1. H+ + L-serine => ethanolamine + CO2 (EC 4.1.1; RXN-5641)
   enzyme: serine decarboxylase, encoded by SGN-U577190, SGN-U578403, SGN-U584469, SGN-U593157, SGN-U577168, SGN-U591390, SGN-U579037, SGN-U578638, SGN-U579267, SGN-U580183, SGN-U578845, SGN-U580314, SGN-U593039, SGN-U579483, SGN-U580826, SGN-U577394, SGN-U579707, SGN-U579139, SGN-U591021
2. ethanolamine + ATP => H+ + O-phosphoethanolamine + ADP (EC 2.7.1.82; ETHANOLAMINE-KINASE-RXN)
   enzyme: Probable ethanolamine kinase A, encoded by SGN-U564867
3. S-adenosyl-L-methionine + O-phosphoethanolamine => H+ + S-adenosyl-L-homocysteine + N-methylethanolamine phosphate (EC 2.1.1.103; 2.1.1.103-RXN)
   enzyme: phosphoethanolamine N-methyltransferase, encoded by SGN-U571835, SGN-U571827, SGN-U571838
4. S-adenosyl-L-methionine + N-methylethanolamine phosphate => H+ + N-dimethylethanolamine phosphate + S-adenosyl-L-homocysteine (EC 2.1.1.103; RXN-5642)
   enzyme: phosphoethanolamine N-methyltransferase, encoded by SGN-U571835, SGN-U571827, SGN-U571838
5. S-adenosyl-L-methionine + N-dimethylethanolamine phosphate => H+ + phosphocholine + S-adenosyl-L-homocysteine (EC 2.1.1.103; RXN-5643)
   enzyme: phosphoethanolamine N-methyltransferase, encoded by SGN-U571835, SGN-U571827, SGN-U571838
6. phosphocholine + H2O => choline + phosphate (EC 3.1.3.75; RXN-5647; location: periplasm (sensu Gram-negative Bacteria))
   no enzyme is linked to this step in the database

Genes (23): SGN-U577190, SGN-U578403, SGN-U584469, SGN-U593157, SGN-U577168, SGN-U591390, SGN-U579037, SGN-U578638, SGN-U579267, SGN-U580183, SGN-U578845, SGN-U580314, SGN-U593039, SGN-U579483, SGN-U580826, SGN-U577394, SGN-U579707, SGN-U579139, SGN-U591021, SGN-U564867, SGN-U571835, SGN-U571827, SGN-U571838
